Steroid degradation in Mycolicibacterium canariasense
Subsystem of 228230.4 (emmamglass/ProbioticsAndWomensHealth), a genome-scale metabolic model of Mycolicibacterium canariasense. It holds 7 reactions and 24 genes.
The model file names no subsystems; reactions are grouped by the subsystem or pathway that their identifiers have in BiGG, VMH, KEGG or MetaCyc, so a group may be only a fragment of its pathway.
Gene identifiers with a prefix, such as myv:G155_26490, appear to be sequence matches in KEGG and can belong to other species.

reaction | equation | compartment | EC | gene rule | PMID
Androsta-1,4-Diene-3,17-Dione,Nadh:Oxygen Oxidoreductase (9Alpha-Hydroxylating) | 1,4-Androstadiene-3,17-dione + NADH + O2 + H+ => 9alpha-Hydroxyandrosta-1,4-diene-3,17-dione + NAD + H2O | cytosol | 1.14.13.142 | myv:G155_26490 or myn:MyAD_21895 or cti:RALTA_B0492 or mrh:MycrhN_3476 or mgro:FZ046_02575 | -
5-androstene-3,17-dione delta5-delta4-isomerase | 5-Androstene-3,17-dione <=> Androstenedione | cytosol | 5.3.3.1 | ams:AMIS_34110 or mft:XA26_09800 or msa:Mycsm_05075 or hne:HNE_1461 or mdx:BTO20_31135 or god:GKZ92_22545 | -
3-Hydroxy-9,10-Secoandrosta-1,3,5(10)-Triene-9,17-Dione,Fmnh2:Oxygen Oxidoreductase | 3-HSA + O2 + FMNH2 => 3,4-Dihydroxy-9,10-secoandrosta-1,3,5(10)-triene-9,17-dione + H2O + FMN | cytosol | 1.14.14.12 | stre:GZL_08548 or ssyi:EKG83_18725 or sals:SLNWT_0921 or myn:MyAD_09385 or bapi:BBC0122_020420 or actw:F7P10_03610 or myn:MyAD_24230 or myn:MyAD_24245 | -
3,4-Dihydroxy-9,10-Secoandrosta-1,3,5(10)-Triene-9,17-Dione:Oxygen 4,5-Oxidoreductase (Decyclizing) | 3,4-Dihydroxy-9,10-secoandrosta-1,3,5(10)-triene-9,17-dione + O2 => 3-Hydroxy-5,9,17-trioxo-4,5:9,10-disecoandrosta-1(10),2-dien-4-oate + H+ | cytosol | 1.13.11.25 | myn:MyAD_24235 | -
4,5:9,10-Diseco-3-Hydroxy-5,9,17-Trioxoandrosta-1(10),2-Diene-4-Oate Hydrolase ( (2Z,4Z)-2-Hydroxyhexa-2,4-Dienoate-Forming) | 3-Hydroxy-5,9,17-trioxo-4,5:9,10-disecoandrosta-1(10),2-dien-4-oate + H2O => 3-[(3aS,4S,7aS)-7a-methyl-1,5-dioxo-octahydro-1H-inden-4-yl]propanoate + (2Z,4Z)-2-hydroxyhexa-2,4-dienoate + H+ | cytosol | 3.7.1.17 | myn:MyAD_24240 | -
Cholesterol:oxygen oxidoreductase | O2 + Cholesterol => Cholestenone + H2O2 | cytosol | 1.1.3.6 | myn:MyAD_00355 or mft:XA26_16260 | -
Cholesterol:Nad+ 3-Oxidoreductase | NAD + Cholesterol <=> NADH + H+ + Cholestenone | cytosol | 1.1.1.145, 5.3.3.1 | myn:MyAD_21005 | -